Cysteine biosynthesis in Thermosipho africanus TCF52B

Genome GCF_000021285.1 (Thermotogota); 3 of 8 orthologous groups present.

- CysC, Adenylylsulfate kinase (COG0529; EC 2.7.1.25): THA_RS02035 (WP_012579550.1, 159 aa)
  adenosine 5'-phosphosulfate + ATP = 3'-phosphoadenylyl sulfate + ADP + H(+)
- CysE, Serine acetyltransferase (COG1045; EC 2.3.1.30): THA_RS07450 (WP_004101957.1, 189 aa)
  L-serine + acetyl-CoA = O-acetyl-L-serine + CoA
- CysK, Cysteine synthase (COG0031; EC 2.5.1.47): THA_RS00130 (WP_012579301.1, 472 aa), THA_RS07445 (WP_012580252.1, 285 aa)
  O-acetyl-L-serine + hydrogen sulfide = L-cysteine + acetate
Not found in this genome: CysN (COG2895), MET3 (COG2046), CysH (COG0175), CysJ (COG0369), CysI (COG0155)
